Ether lipid biosynthesis in Tachuris rubrigastra

Class: Glycerolipid metabolism. Proteins placed by automatic annotation (unreviewed entries).

Member: alkylglycerone-phosphate synthase (EC 2.5.1.26). Genes: Agps_1 (TACRUB_R12553, A0A7K4W1P2), Agps_0 (TACRUB_R12550, A0A7K4W1W2), Agps_2 (TACRUB_R12554, A0A7K4W321)
  a long chain fatty alcohol + a 1-acylglycerone 3-phosphate = a 1-O-alkylglycerone 3-phosphate + a long-chain fatty acid + H(+) [RHEA:36171]
